One subsystem of EMBL GEMs Lacinutrix jangbogonensis PAMC 27137, a genome-scale metabolic model of Lacinutrix jangbogonensis PAMC 27137: 6 reactions and 8 genes.
The model file names no subsystems; reactions are grouped by the subsystem or pathway that their identifiers have in BiGG, VMH, KEGG or MetaCyc, so a group may be only a fragment of its pathway.

reaction | equation | compartment | EC | gene rule | PMID
Glutaminase | L-Glutamine + H2O => L-Glutamate + Ammonium | periplasm | 6.3.5.5 | WP_034060988.1 | -
Glutamine synthetase | ATP + L-Glutamate + Ammonium => ADP + L-Glutamine + H+ + Phosphate | cytosol | 6.3.1.2 | WP_034057152.1 or WP_034057154.1 | -
Glutaminase | L-Glutamine + H2O => L-Glutamate + Ammonium | cytosol | 6.3.5.5 | WP_034058762.1 | -
Glutamate dehydrogenase  NAD | L-Glutamate + H2O + Nicotinamide adenine dinucleotide => 2-Oxoglutarate + H+ + Nicotinamide adenine dinucleotide - reduced + Ammonium | cytosol | 1.4.1.4 | WP_034060641.1 | -
Glutamate dehydrogenase (NADP) | L-Glutamate + H2O + Nicotinamide adenine dinucleotide phosphate <=> 2-Oxoglutarate + H+ + Nicotinamide adenine dinucleotide phosphate - reduced + Ammonium | cytosol | 1.4.1.4 | WP_034059825.1 or WP_034060641.1 | -
Glutamate synthase (NADPH) | 2-Oxoglutarate + L-Glutamine + H+ + Nicotinamide adenine dinucleotide phosphate - reduced => 2 L-Glutamate + Nicotinamide adenine dinucleotide phosphate | cytosol | 1.4.1.13 | WP_034062386.1 and WP_034062387.1 | -

Subsystem: Glutamate metabolism